AGORA2 Lactobacillus animalis ERR2221125: Transport, extracellular (part 2 of 2)
Organism: Lactobacillus animalis ERR2221125
132 reactions and 95 genes.
Reactions are grouped by the subsystem they have in other AGORA2 strains.

reaction | equation | compartment | EC | gene rule | PMID
GLYPHEabc: Glycyl-L-phenylalanine transport via ABC system | ATP [cytoplasm] + Glycylphenylalanine [extracellular] + Water [cytoplasm] → ADP [cytoplasm] + Glycylphenylalanine [cytoplasm] + proton [cytoplasm] + hydrogenphosphate [cytoplasm] | several | - | ERR2221125.contigs.RAST.CDS.2138 or ERR2221125.contigs.RAST.CDS.2165 or ERR2221125.contigs.RAST.CDS.76 or ERR2221125.contigs.RAST.CDS.78 or ERR2221125.contigs.RAST.CDS.2136 or ERR2221125.contigs.RAST.CDS.2167 or ERR2221125.contigs.RAST.CDS.75 or ERR2221125.contigs.RAST.CDS.2166 or ERR2221125.contigs.RAST.CDS.2139 or ERR2221125.contigs.RAST.CDS.2135 or ERR2221125.contigs.RAST.CDS.1813 or ERR2221125.contigs.RAST.CDS.79 or ERR2221125.contigs.RAST.CDS.1275 or ERR2221125.contigs.RAST.CDS.1248 or ERR2221125.contigs.RAST.CDS.2169 or ERR2221125.contigs.RAST.CDS.2131 or ERR2221125.contigs.RAST.CDS.2133 or ERR2221125.contigs.RAST.CDS.706 | -
GLYPROabc: Glycyl-L-proline transport via ABC system | ATP [cytoplasm] + Glycylproline [extracellular] + Water [cytoplasm] → ADP [cytoplasm] + Glycylproline [cytoplasm] + proton [cytoplasm] + hydrogenphosphate [cytoplasm] | several | - | ERR2221125.contigs.RAST.CDS.76 or ERR2221125.contigs.RAST.CDS.2138 or ERR2221125.contigs.RAST.CDS.2165 or ERR2221125.contigs.RAST.CDS.2136 or ERR2221125.contigs.RAST.CDS.78 or ERR2221125.contigs.RAST.CDS.2167 or ERR2221125.contigs.RAST.CDS.75 or ERR2221125.contigs.RAST.CDS.2139 or ERR2221125.contigs.RAST.CDS.2166 or ERR2221125.contigs.RAST.CDS.2169 or ERR2221125.contigs.RAST.CDS.2131 or ERR2221125.contigs.RAST.CDS.1248 or ERR2221125.contigs.RAST.CDS.79 or ERR2221125.contigs.RAST.CDS.1275 or ERR2221125.contigs.RAST.CDS.1813 or ERR2221125.contigs.RAST.CDS.2135 or ERR2221125.contigs.RAST.CDS.706 or ERR2221125.contigs.RAST.CDS.2133 | -
GLYTYRabc: Glycyl-L-tyrosine transport via ABC system | ATP [cytoplasm] + Glycyl-L-tyrosine [extracellular] + Water [cytoplasm] → ADP [cytoplasm] + Glycyl-L-tyrosine [cytoplasm] + proton [cytoplasm] + hydrogenphosphate [cytoplasm] | several | - | ERR2221125.contigs.RAST.CDS.76 or ERR2221125.contigs.RAST.CDS.2138 or ERR2221125.contigs.RAST.CDS.2165 or ERR2221125.contigs.RAST.CDS.2167 or ERR2221125.contigs.RAST.CDS.2136 or ERR2221125.contigs.RAST.CDS.78 or ERR2221125.contigs.RAST.CDS.2166 or ERR2221125.contigs.RAST.CDS.2139 or ERR2221125.contigs.RAST.CDS.75 or ERR2221125.contigs.RAST.CDS.2133 or ERR2221125.contigs.RAST.CDS.706 or ERR2221125.contigs.RAST.CDS.1275 or ERR2221125.contigs.RAST.CDS.79 or ERR2221125.contigs.RAST.CDS.2135 or ERR2221125.contigs.RAST.CDS.1813 or ERR2221125.contigs.RAST.CDS.1248 or ERR2221125.contigs.RAST.CDS.2169 or ERR2221125.contigs.RAST.CDS.2131 | -
GLYt2r: Glycine Reversible Transport via Proton Symport | Glycine [extracellular] + proton [extracellular] ⇌ Glycine [cytoplasm] + proton [cytoplasm] | several | - | ERR2221125.contigs.RAST.CDS.1970 or ERR2221125.contigs.RAST.CDS.1175 | -
H2Ot: H2O Transport via Diffusion | Water [extracellular] ⇌ Water [cytoplasm] | several | - | - | -
HEMEti: Heme transport via ABC system | ATP [cytoplasm] + Water [cytoplasm] + Protoheme [extracellular] → ADP [cytoplasm] + proton [cytoplasm] + Protoheme [cytoplasm] + hydrogenphosphate [cytoplasm] | several | 3.6.3.41 | - | -
HEXSabc: hexanesulfonate transport via ABC system | ATP [cytoplasm] + Water [cytoplasm] + hexanesulfonate [extracellular] → ADP [cytoplasm] + proton [cytoplasm] + hexanesulfonate [cytoplasm] + hydrogenphosphate [cytoplasm] | several | - | ERR2221125.contigs.RAST.CDS.538 and unknown genes | -
HG2abc: Mercury (Hg+2) ABC transporter | ATP [cytoplasm] + Water [cytoplasm] + Hg2+ [cytoplasm] → ADP [cytoplasm] + proton [cytoplasm] + Hg2+ [extracellular] + hydrogenphosphate [cytoplasm] | several | - | ERR2221125.contigs.RAST.CDS.541 or ERR2221125.contigs.RAST.CDS.860 or ERR2221125.contigs.RAST.CDS.2094 or ERR2221125.contigs.RAST.CDS.169 | -
HISt2r: L-histidine reversible transport via proton symport | proton [extracellular] + L-histidine [extracellular] ⇌ proton [cytoplasm] + L-histidine [cytoplasm] | several | - | - | -
HYXNt: Hypoxanthine Transport | Hypoxanthine [extracellular] ⇌ Hypoxanthine [cytoplasm] | several | - | ERR2221125.contigs.RAST.CDS.1575 or ERR2221125.contigs.RAST.CDS.2164 | -
ILEt2r: L-isoleucine reversible transport via proton symport | proton [extracellular] + L-isoleucine [extracellular] ⇌ proton [cytoplasm] + L-isoleucine [cytoplasm] | several | - | ERR2221125.contigs.RAST.CDS.2095 or ERR2221125.contigs.RAST.CDS.2140 | -
ISETACabc: isethionate transport via ABC system | ATP [cytoplasm] + Water [cytoplasm] + Isethionic acid [extracellular] → ADP [cytoplasm] + proton [cytoplasm] + Isethionic acid [cytoplasm] + hydrogenphosphate [cytoplasm] | several | - | unknown gene and ERR2221125.contigs.RAST.CDS.538 and unknown gene | -
LCYSTabc: L-cysteate transport via ABC system | L-cysteate(1-) [extracellular] + ATP [cytoplasm] + Water [cytoplasm] → L-cysteate(1-) [cytoplasm] + ADP [cytoplasm] + proton [cytoplasm] + hydrogenphosphate [cytoplasm] | several | - | unknown gene and ERR2221125.contigs.RAST.CDS.538 and unknown gene | -
LEUt2r: L-leucine reversible transport via proton symport | proton [extracellular] + L-leucine [extracellular] ⇌ proton [cytoplasm] + L-leucine [cytoplasm] | several | - | ERR2221125.contigs.RAST.CDS.2095 or ERR2221125.contigs.RAST.CDS.2140 | -
L_LACt2r: L-Lactate Reversible Transport via Proton Symport | proton [extracellular] + L-lactate [extracellular] ⇌ proton [cytoplasm] + L-lactate [cytoplasm] | several | - | - | -
MALTHXabc: maltohexaose transport via ABC system | ATP [cytoplasm] + Water [cytoplasm] + Maltohexaose [extracellular] → ADP [cytoplasm] + proton [cytoplasm] + Maltohexaose [cytoplasm] + hydrogenphosphate [cytoplasm] | several | - | ERR2221125.contigs.RAST.CDS.967 or ERR2221125.contigs.RAST.CDS.968 or ERR2221125.contigs.RAST.CDS.966 | -
MALTTRabc: Maltotriose transport via ABC system | ATP [cytoplasm] + Water [cytoplasm] + maltotriose [extracellular] → ADP [cytoplasm] + proton [cytoplasm] + maltotriose [cytoplasm] + hydrogenphosphate [cytoplasm] | several | 3.6.3 | ERR2221125.contigs.RAST.CDS.966 and ERR2221125.contigs.RAST.CDS.968 and ERR2221125.contigs.RAST.CDS.967 and unknown gene | -
MALTabc: maltose transport via ABC system | ATP [cytoplasm] + Water [cytoplasm] + Maltose [extracellular] → ADP [cytoplasm] + proton [cytoplasm] + Maltose [cytoplasm] + hydrogenphosphate [cytoplasm] | several | 3.6.3.19 | ERR2221125.contigs.RAST.CDS.1064 or (ERR2221125.contigs.RAST.CDS.967 and ERR2221125.contigs.RAST.CDS.968 and ERR2221125.contigs.RAST.CDS.966) | -
MALTpts: maltose transport via PEP:Pyr PTS | Maltose [extracellular] + Phosphoenolpyruvate [cytoplasm] → Maltose 6-phosphate [cytoplasm] + Pyruvate [cytoplasm] | several | - | ERR2221125.contigs.RAST.CDS.490 and ERR2221125.contigs.RAST.CDS.980 and unknown gene and ERR2221125.contigs.RAST.CDS.980 | -
MANTRabc: mannotriose transport via ABC transporter | ATP [cytoplasm] + Water [cytoplasm] + mannotriose (beta-1,4) [extracellular] → ADP [cytoplasm] + proton [cytoplasm] + mannotriose (beta-1,4) [cytoplasm] + hydrogenphosphate [cytoplasm] | several | - | - | -
MANpts: D-mannose transport via PEP:Pyr PTS | D-Mannose [extracellular] + Phosphoenolpyruvate [cytoplasm] → D-Mannose 6-phosphate [cytoplasm] + Pyruvate [cytoplasm] | several | - | ERR2221125.contigs.RAST.CDS.2065 or ERR2221125.contigs.RAST.CDS.328 or ((ERR2221125.contigs.RAST.CDS.2066 or ERR2221125.contigs.RAST.CDS.329) and unknown gene and (ERR2221125.contigs.RAST.CDS.2068 or ERR2221125.contigs.RAST.CDS.2067 or ERR2221125.contigs.RAST.CDS.2069 or ERR2221125.contigs.RAST.CDS.330) and ERR2221125.contigs.RAST.CDS.490 and (ERR2221125.contigs.RAST.CDS.330 or ERR2221125.contigs.RAST.CDS.2068 or ERR2221125.contigs.RAST.CDS.2069 or ERR2221125.contigs.RAST.CDS.2067 or ERR2221125.contigs.RAST.CDS.1259)) | -
MELIBabc: melibiose transport via ABC system (import) | ATP [cytoplasm] + Water [cytoplasm] + Melibiose [extracellular] → ADP [cytoplasm] + proton [cytoplasm] + Melibiose [cytoplasm] + hydrogenphosphate [cytoplasm] | several | - | - | -
METALAabc: L-methionyl-L-alanine transport via ABC system | ATP [cytoplasm] + Water [cytoplasm] + L-methionyl-L-alanine [extracellular] → ADP [cytoplasm] + proton [cytoplasm] + L-methionyl-L-alanine [cytoplasm] + hydrogenphosphate [cytoplasm] | several | - | ERR2221125.contigs.RAST.CDS.76 or ERR2221125.contigs.RAST.CDS.2165 or ERR2221125.contigs.RAST.CDS.2138 or ERR2221125.contigs.RAST.CDS.2167 or ERR2221125.contigs.RAST.CDS.78 or ERR2221125.contigs.RAST.CDS.2136 or ERR2221125.contigs.RAST.CDS.75 or ERR2221125.contigs.RAST.CDS.2139 or ERR2221125.contigs.RAST.CDS.2166 or ERR2221125.contigs.RAST.CDS.706 or ERR2221125.contigs.RAST.CDS.2133 or ERR2221125.contigs.RAST.CDS.1248 or ERR2221125.contigs.RAST.CDS.2169 or ERR2221125.contigs.RAST.CDS.2131 or ERR2221125.contigs.RAST.CDS.2135 or ERR2221125.contigs.RAST.CDS.1813 or ERR2221125.contigs.RAST.CDS.79 or ERR2221125.contigs.RAST.CDS.1275 | -
METDabc: D-methionine transport via ABC system | ATP [cytoplasm] + Water [cytoplasm] + D-Methionine [extracellular] → ADP [cytoplasm] + proton [cytoplasm] + D-Methionine [cytoplasm] + hydrogenphosphate [cytoplasm] | several | - | ERR2221125.contigs.RAST.CDS.1734 and ERR2221125.contigs.RAST.CDS.1735 and unknown gene | -
METSOX1abc: L-methionine S-oxide transport via ABC system | ATP [cytoplasm] + Water [cytoplasm] + L-Methionine Sulfoxide [extracellular] → ADP [cytoplasm] + proton [cytoplasm] + L-Methionine Sulfoxide [cytoplasm] + hydrogenphosphate [cytoplasm] | several | - | unknown gene and ERR2221125.contigs.RAST.CDS.1734 and ERR2221125.contigs.RAST.CDS.1735 | -
METSOX2abc: L-methionine R-oxide transport via ABC system | ATP [cytoplasm] + Water [cytoplasm] + L-methionine-R-sulfoxide [extracellular] → ADP [cytoplasm] + proton [cytoplasm] + L-methionine-R-sulfoxide [cytoplasm] + hydrogenphosphate [cytoplasm] | several | - | unknown gene and ERR2221125.contigs.RAST.CDS.1734 and ERR2221125.contigs.RAST.CDS.1735 | -
METabc: L-methionine transport via ABC system | ATP [cytoplasm] + Water [cytoplasm] + L-methionine [extracellular] → ADP [cytoplasm] + proton [cytoplasm] + L-methionine [cytoplasm] + hydrogenphosphate [cytoplasm] | several | - | unknown gene and ERR2221125.contigs.RAST.CDS.1734 and ERR2221125.contigs.RAST.CDS.1735 | -
MG2abc: magnesium transport via ABC system | ATP [cytoplasm] + Water [cytoplasm] + magnesium [extracellular] → ADP [cytoplasm] + proton [cytoplasm] + magnesium [cytoplasm] + hydrogenphosphate [cytoplasm] | several | 3.6.3.2 | - | -
MK7te: Menaquinone secretion (menaquinone 7) | Menaquinone 7 [extracellular] → Menaquinone 7 [cytoplasm] | several | - | - | -
MNLpts: mannitol transport via PEP:Pyr PTS | D-Mannitol [extracellular] + Phosphoenolpyruvate [cytoplasm] → D-Mannitol 1-phosphate [cytoplasm] + Pyruvate [cytoplasm] | several | - | unknown gene and ERR2221125.contigs.RAST.CDS.187 and ERR2221125.contigs.RAST.CDS.187 and ERR2221125.contigs.RAST.CDS.186 and ERR2221125.contigs.RAST.CDS.490 | -
MNt2: manganese transport in via proton symport | proton [extracellular] + Mn2+ [extracellular] → proton [cytoplasm] + Mn2+ [cytoplasm] | several | - | ERR2221125.contigs.RAST.CDS.1437 | -
MOPSabc: MOPS transport via ABC system | ATP [cytoplasm] + Water [cytoplasm] + 3-(n-Morpholino)Propanesulfonic Acid [extracellular] → ADP [cytoplasm] + proton [cytoplasm] + 3-(n-Morpholino)Propanesulfonic Acid [cytoplasm] + hydrogenphosphate [cytoplasm] | several | - | ERR2221125.contigs.RAST.CDS.538 and unknown genes | -
MSO3abc: methanesulfonate transport via ABC system (periplasm) | ATP [cytoplasm] + Water [cytoplasm] + methanesulfonate [extracellular] → ADP [cytoplasm] + proton [cytoplasm] + methanesulfonate [cytoplasm] + hydrogenphosphate [cytoplasm] | several | - | unknown genes and ERR2221125.contigs.RAST.CDS.538 | -
NACt2r: Nicotinic acid transport by proton symport reversible | proton [cytoplasm] + Nicotinate [cytoplasm] ⇌ proton [extracellular] + Nicotinate [extracellular] | several | - | - | -
NAt3_1: Sodium Proton Antiporter (H:Na Is 1:1) | proton [extracellular] + Sodium [cytoplasm] ⇌ proton [cytoplasm] + Sodium [extracellular] | several | - | ERR2221125.contigs.RAST.CDS.2186 or ERR2221125.contigs.RAST.CDS.621 or ((ERR2221125.contigs.RAST.CDS.2186 or ERR2221125.contigs.RAST.CDS.621) and unknown gene) | -
NH4tb: Transport of Ammonium ion | Ammonium [extracellular] ⇌ Ammonium [cytoplasm] | several | 3.2.1.18 | - | -
NMNP: NMN permease | NMN [extracellular] → NMN [cytoplasm] | several | - | ERR2221125.contigs.RAST.CDS.178 | -
NO2t2r: nitrite transport in via proton symport, reversible | proton [extracellular] + Nitrite [extracellular] ⇌ proton [cytoplasm] + Nitrite [cytoplasm] | several | - | ERR2221125.contigs.RAST.CDS.2083 | -
O2t5i: O2 transport in via diffusion | O2 [extracellular] → O2 [cytoplasm] | several | - | - | -
OCDCAt2: Octadecanoate transport via proton symport | proton [extracellular] + octadecanoate (n-C18:0) [extracellular] → proton [cytoplasm] + octadecanoate (n-C18:0) [cytoplasm] | several | - | - | -
PBt: Lead (Pb+2) ABC transporter | ATP [cytoplasm] + Water [cytoplasm] + Lead [cytoplasm] → ADP [cytoplasm] + proton [cytoplasm] + Lead [extracellular] + hydrogenphosphate [cytoplasm] | several | - | ERR2221125.contigs.RAST.CDS.860 or ERR2221125.contigs.RAST.CDS.541 or ERR2221125.contigs.RAST.CDS.169 or ERR2221125.contigs.RAST.CDS.2094 | -
PHEt2r: L-phenylalanine reversible transport via proton symport | proton [extracellular] + L-phenylalanine [extracellular] ⇌ proton [cytoplasm] + L-phenylalanine [cytoplasm] | several | - | - | -
PIabc: phosphate transport via ABC system | ATP [cytoplasm] + Water [cytoplasm] + hydrogenphosphate [extracellular] → ADP [cytoplasm] + proton [cytoplasm] + 2 hydrogenphosphate [cytoplasm] | several | 3.6.3.27 | ERR2221125.contigs.RAST.CDS.892 and ERR2221125.contigs.RAST.CDS.891 and (ERR2221125.contigs.RAST.CDS.889 or ERR2221125.contigs.RAST.CDS.890) and ERR2221125.contigs.RAST.CDS.893 | -
PNTOabc: Pantothenate transport via ECF transporter | ATP [cytoplasm] + Water [cytoplasm] + (R)-Pantothenate [extracellular] → ADP [cytoplasm] + proton [cytoplasm] + hydrogenphosphate [cytoplasm] + (R)-Pantothenate [cytoplasm] | several | - | - | -
PROabc: L-proline transport via ABC system | ATP [cytoplasm] + Water [cytoplasm] + L-proline [extracellular] → ADP [cytoplasm] + proton [cytoplasm] + hydrogenphosphate [cytoplasm] + L-proline [cytoplasm] | several | - | ERR2221125.contigs.RAST.CDS.2097 or ERR2221125.contigs.RAST.CDS.2096 | -
PTRCabc: Putrescine-ABC transport | ATP [cytoplasm] + Water [cytoplasm] + Putrescine [extracellular] → ADP [cytoplasm] + proton [cytoplasm] + hydrogenphosphate [cytoplasm] + Putrescine [cytoplasm] | several | 3.6.3.31 | unknown genes and ERR2221125.contigs.RAST.CDS.2080 and unknown gene and ERR2221125.contigs.RAST.CDS.2081 and ERR2221125.contigs.RAST.CDS.2082 and ERR2221125.contigs.RAST.CDS.2079 | -
RIBFLVt2r: riboflavin transport in via proton symport reversible | proton [extracellular] + Riboflavin [extracellular] ⇌ proton [cytoplasm] + Riboflavin [cytoplasm] | several | - | ERR2221125.contigs.RAST.CDS.1436 | -
SALCpts: salicin transport via PEP:Pyr PTS | Phosphoenolpyruvate [cytoplasm] + Salicin [extracellular] → Pyruvate [cytoplasm] + Salicin 6-phosphate [cytoplasm] | several | - | ERR2221125.contigs.RAST.CDS.1252 and unknown gene and ERR2221125.contigs.RAST.CDS.1252 and ERR2221125.contigs.RAST.CDS.1252 and ERR2221125.contigs.RAST.CDS.490 | -
SBTpts: D sorbitol transport via PEPPyr PTS | Phosphoenolpyruvate [cytoplasm] + D-glucitol [extracellular] → Pyruvate [cytoplasm] + D-Sorbitol 6-phosphate [cytoplasm] | several | - | ERR2221125.contigs.RAST.CDS.490 and unknown genes | -
SERt2r: L-serine reversible transport via proton symport | proton [extracellular] + L-serine [extracellular] ⇌ proton [cytoplasm] + L-serine [cytoplasm] | several | - | ERR2221125.contigs.RAST.CDS.1175 or ERR2221125.contigs.RAST.CDS.1970 | -
SHEMEabc: Siroheme transport via ABC system | ATP [cytoplasm] + Water [cytoplasm] + Siroheme [extracellular] → ADP [cytoplasm] + proton [cytoplasm] + hydrogenphosphate [cytoplasm] + Siroheme [cytoplasm] | several | - | - | -
SO4t2: sulfate transport in via proton symport | proton [extracellular] + sulfate [extracellular] ⇌ proton [cytoplasm] + sulfate [cytoplasm] | several | - | - | -
SPMDabc: spermidine transport via ABC system | ATP [cytoplasm] + Water [cytoplasm] + Spermidine [extracellular] → ADP [cytoplasm] + proton [cytoplasm] + hydrogenphosphate [cytoplasm] + Spermidine [cytoplasm] | several | 3.6.3.31 | ERR2221125.contigs.RAST.CDS.2079 and ERR2221125.contigs.RAST.CDS.2082 and ERR2221125.contigs.RAST.CDS.2080 and unknown genes and ERR2221125.contigs.RAST.CDS.2081 | -
SUCCt2r: succinate transport via proton symport | proton [extracellular] + Succinate [extracellular] ⇌ proton [cytoplasm] + Succinate [cytoplasm] | several | - | - | -
SUCpts: sucrose transport via PEP:Pyr PTS | Phosphoenolpyruvate [cytoplasm] + Sucrose [extracellular] → Pyruvate [cytoplasm] + Sucrose 6-phosphate [cytoplasm] | several | 2.7.1.69 | ERR2221125.contigs.RAST.CDS.490 and ERR2221125.contigs.RAST.CDS.972 and unknown gene and ERR2221125.contigs.RAST.CDS.972 | -
SULFACabc: sulfoacetate transport via ABC system | ATP [cytoplasm] + Water [cytoplasm] + sulfoacetate [extracellular] → ADP [cytoplasm] + proton [cytoplasm] + hydrogenphosphate [cytoplasm] + sulfoacetate [cytoplasm] | several | - | unknown gene and ERR2221125.contigs.RAST.CDS.538 and unknown gene | -
TAURabc: taurine transport via ABC system | ATP [cytoplasm] + Water [cytoplasm] + Taurine [extracellular] → ADP [cytoplasm] + proton [cytoplasm] + hydrogenphosphate [cytoplasm] + Taurine [cytoplasm] | several | 3.6.3.36 | ERR2221125.contigs.RAST.CDS.538 and unknown genes | -
THMabc: thiamine transport via ABC system | ATP [cytoplasm] + Water [cytoplasm] + Thiamin [extracellular] → ADP [cytoplasm] + proton [cytoplasm] + hydrogenphosphate [cytoplasm] + Thiamin [cytoplasm] | several | - | unknown gene and ERR2221125.contigs.RAST.CDS.547 and ERR2221125.contigs.RAST.CDS.546 | -
TREpts: trehalose transport via PEP:Pyr PTS | Phosphoenolpyruvate [cytoplasm] + Trehalose [extracellular] → Pyruvate [cytoplasm] + alpha,alpha-Trehalose 6-phosphate [cytoplasm] | several | 2.7.1.69 | unknown gene and ERR2221125.contigs.RAST.CDS.1194 and ERR2221125.contigs.RAST.CDS.490 and ERR2221125.contigs.RAST.CDS.1194 | -
TRPt2r: L-tryptophan reversible transport via proton symport | proton [extracellular] + L-tryptophan [extracellular] ⇌ proton [cytoplasm] + L-tryptophan [cytoplasm] | several | - | - | -
TTDCAt2: Tetradecanoate transport via proton symport | proton [extracellular] + tetradecanoate (n-C14:0) [extracellular] → proton [cytoplasm] + tetradecanoate (n-C14:0) [cytoplasm] | several | - | - | -
TTDCAtr: Tetradecanoate (Transport) | tetradecanoate (n-C14:0) [extracellular] ⇌ tetradecanoate (n-C14:0) [cytoplasm] | several | - | - | -
TYRt2r: L-tyrosine reversible transport via proton symport | proton [extracellular] + L-tyrosine [extracellular] ⇌ proton [cytoplasm] + L-tyrosine [cytoplasm] | several | - | - | -
URAt2: uracil transport in via proton symport | proton [extracellular] + uracil [extracellular] → proton [cytoplasm] + uracil [cytoplasm] | several | - | ERR2221125.contigs.RAST.CDS.1299 | -
UREAt: Urea Transport via Facilitate Diffusion | Urea [extracellular] ⇌ Urea [cytoplasm] | several | - | ERR2221125.contigs.RAST.CDS.1603 | -
VALt2r: L-valine reversible transport via proton symport | proton [extracellular] + L-valine [extracellular] ⇌ proton [cytoplasm] + L-valine [cytoplasm] | several | - | ERR2221125.contigs.RAST.CDS.2140 or ERR2221125.contigs.RAST.CDS.2095 | -
XANt2: xanthine transport in via proton symport | proton [extracellular] + Xanthine [extracellular] → proton [cytoplasm] + Xanthine [cytoplasm] | several | - | ERR2221125.contigs.RAST.CDS.802 | -
ZNabc: zinc transport via ABC system | ATP [cytoplasm] + Water [cytoplasm] + Zinc [extracellular] → ADP [cytoplasm] + proton [cytoplasm] + hydrogenphosphate [cytoplasm] + Zinc [cytoplasm] | several | 3.6.3.5 | ERR2221125.contigs.RAST.CDS.951 and ERR2221125.contigs.RAST.CDS.950 and ERR2221125.contigs.RAST.CDS.949 | -
r1144: Major Facilitator (Mfs) Tcdb:2.A.18.6.3 | L-glutamate [extracellular] + Sodium [extracellular] → L-glutamate [cytoplasm] + Sodium [cytoplasm] | several | - | ERR2221125.contigs.RAST.CDS.1316 | -
r2137: Major Facilitator(MFS) TCDB:2.A.1.14.6 | Chloride [extracellular] ⇌ Chloride [cytoplasm] | several | - | - | -
Cuabc: Copper transport via ABC system | ATP [cytoplasm] + Cu2+ [extracellular] + Water [cytoplasm] → ADP [cytoplasm] + Cu2+ [cytoplasm] + proton [cytoplasm] + hydrogenphosphate [cytoplasm] | several | 3.6.3.4 | ERR2221125.contigs.RAST.CDS.860 or ERR2221125.contigs.RAST.CDS.541 or ERR2221125.contigs.RAST.CDS.169 or ERR2221125.contigs.RAST.CDS.2094 | -
Cut1: Copper export via ATPase | ATP [cytoplasm] + Cu2+ [cytoplasm] + Water [cytoplasm] → ADP [cytoplasm] + Cu2+ [extracellular] + proton [cytoplasm] + hydrogenphosphate [cytoplasm] | several | 3.6.3, 3.6.3.4 | ERR2221125.contigs.RAST.CDS.860 or ERR2221125.contigs.RAST.CDS.541 or ERR2221125.contigs.RAST.CDS.169 or ERR2221125.contigs.RAST.CDS.2094 | -
Kt1r: potassium transport via uniport reversible (facilitated diffusion) | potassium [extracellular] ⇌ potassium [cytoplasm] | several | - | - | -
Kt3: potassium proton antiporter irreversible | proton [extracellular] + potassium [cytoplasm] → proton [cytoplasm] + potassium [extracellular] | several | - | ERR2221125.contigs.RAST.CDS.1214 or ERR2221125.contigs.RAST.CDS.2010 | -
LYSt2r: L-lysine reversible transport via proton symport | proton [extracellular] + L-lysine [extracellular] ⇌ proton [cytoplasm] + L-lysine [cytoplasm] | several | - | ERR2221125.contigs.RAST.CDS.387 | -
LYSt3: L-lysine transport out via proton antiport (cytoplasm to extracellular) | proton [extracellular] + L-lysine [cytoplasm] → proton [cytoplasm] + L-lysine [extracellular] | several | - | ERR2221125.contigs.RAST.CDS.2089 | -
RIBABCte: D-ribose transport out via ABC system | ATP [cytoplasm] + Water [cytoplasm] + D-ribose [cytoplasm] → ADP [cytoplasm] + proton [cytoplasm] + hydrogenphosphate [cytoplasm] + D-ribose [extracellular] | several | - | ERR2221125.contigs.RAST.CDS.2075 and unknown genes | -
RIBabc: D-ribose transport via ABC system | ATP [cytoplasm] + Water [cytoplasm] + D-ribose [extracellular] → ADP [cytoplasm] + proton [cytoplasm] + hydrogenphosphate [cytoplasm] + D-ribose [cytoplasm] | several | 3.6.3.17 | (ERR2221125.contigs.RAST.CDS.2075 and unknown genes or ERR2221125.contigs.RAST.CDS.2074 | -